Path2Models BMID000000141850: alpha-Linolenic acid metabolism
Organism: Pseudomonas syringae pv. phaseolicola (strain 1448A / Race 6)
3 reactions and 1 gene.
The model assigns no subsystems; reactions are grouped by the KEGG pathway of their KEGG reaction, so a group may be only a fragment of its pathway. Arrows are two-way because the pipeline did not curate directions.

1. R07899, EC 2.3.1.16
   CoA + OPC4-3-ketoacyl-CoA <=> acetyl-CoA(4-) + jasmonoyl-CoA  (intracellular)
   Genes: PSPPH_3209

2. R07895, EC 2.3.1.16
   CoA + OPC6-3-ketoacyl-CoA <=> acetyl-CoA(4-) + OPC4-CoA  (intracellular)
   Genes: PSPPH_3209

3. R07891, EC 2.3.1.16
   CoA + OPC8-3-ketoacyl-CoA <=> acetyl-CoA(4-) + OPC6-CoA  (intracellular)
   Genes: PSPPH_3209